Glycolysis / Gluconeogenesis - Mustela lutreola (European mink)
KEGG pathway mlk00010
Organism: Mustela lutreola (European mink) (Eukaryotes > Animals > Mammals > Carnivora)
Genes are placed on KEGG's reference pathway by orthology. The organism may not use every step.
Class: Metabolism > Carbohydrate metabolism

Glycolysis is the process of converting glucose into pyruvate and generating small amounts of ATP (energy) and NADH (reducing power). It is a central pathway that produces important precursor metabolites: six-carbon compounds of glucose-6P and fructose-6P and three-carbon compounds of glycerone-P, glyceraldehyde-3P, glycerate-3P, phosphoenolpyruvate, and pyruvate. Acetyl-CoA, another important precursor metabolite, is produced by oxidative decarboxylation of pyruvate. When the enzyme genes of this pathway are examined in completely sequenced genomes, the reaction steps of three-carbon compounds from glycerone-P to pyruvate form a conserved core module, which is found in almost all organisms and which sometimes contains operon structures in bacterial genomes. Gluconeogenesis is a synthesis pathway of glucose from noncarbohydrate precursors. It is essentially a reversal of glycolysis with minor variations of alternative paths.

Glycolysis (Embden-Meyerhof pathway), glucose => pyruvate (module M00001, complete in this genome):
1. alpha-D-Glucose => alpha-D-Glucose 6-phosphate. ATP + alpha-D-Glucose <=> ADP + alpha-D-Glucose 6-phosphate (R01786, EC 2.7.1.1). Catalysed by hexokinase: HK2 (131840346), HK1 (131828882), HKDC1 (131828884), HK3 (131831957). Alternatively: alpha-D-Glucose + ADP <=> alpha-D-Glucose 6-phosphate + AMP (R09085, EC 2.7.1.147). Catalysed by ADP-dependent glucokinase: ADPGK (131835807).
2. alpha-D-Glucose 6-phosphate <=> D-Fructose 6-phosphate (R13199, EC 5.3.1.9). Catalysed by glucose-6-phosphate isomerase: 131813754, GPI (131817993).
3. D-Fructose 6-phosphate => D-Fructose 1,6-bisphosphate. ATP + D-Fructose 6-phosphate <=> ADP + D-Fructose 1,6-bisphosphate (R00756, EC 2.7.1.11). Catalysed by 6-phosphofructokinase 1: PFKP (131838038), PFKM (131838827), PFKL (131825445).
4. D-Fructose 1,6-bisphosphate <=> Glycerone phosphate + D-Glyceraldehyde 3-phosphate (R01068, EC 4.1.2.13). Catalysed by fructose-bisphosphate aldolase, class I: ALDOA (131820130), ALDOB (131812814), ALDOC (131816247).
5. Glycerone phosphate <=> D-Glyceraldehyde 3-phosphate. D-Glyceraldehyde 3-phosphate <=> Glycerone phosphate (R01015, EC 5.3.1.1). Catalysed by triosephosphate isomerase (TIM): TPI1 (131838471), 131809653.
6. D-Glyceraldehyde 3-phosphate <=> 3-Phospho-D-glyceroyl phosphate. D-Glyceraldehyde 3-phosphate + Orthophosphate + NAD+ <=> 3-Phospho-D-glyceroyl phosphate + NADH + H+ (R01061, EC 1.2.1.12). Catalysed by glyceraldehyde 3-phosphate dehydrogenase (phosphorylating): GAPDH (131838446), 131835305, 131816022, 131833493; glyceraldehyde-3-phosphate dehydrogenase (phosphorylating), spermatogenic: GAPDHS (131818437).
7. 3-Phospho-D-glyceroyl phosphate <=> 3-Phospho-D-glycerate. ATP + 3-Phospho-D-glycerate <=> ADP + 3-Phospho-D-glyceroyl phosphate (R01512, EC 2.7.2.3). Catalysed by phosphoglycerate kinase: PGK1 (131821268), PGK2 (131833201).
8. 3-Phospho-D-glycerate <=> 2-Phospho-D-glycerate. 2-Phospho-D-glycerate <=> 3-Phospho-D-glycerate (R01518, EC 5.4.2.11). Catalysed by 2,3-bisphosphoglycerate-dependent phosphoglycerate mutase: PGAM1 (131828584), PGAM2 (131829208); bisphosphoglycerate/phosphoglycerate mutase: BPGM (131829792).
9. 2-Phospho-D-glycerate <=> Phosphoenolpyruvate. 2-Phospho-D-glycerate <=> Phosphoenolpyruvate + H2O (R00658, EC 4.2.1.11). Catalysed by enolase 1/2/3: ENO2 (131838468), ENO3 (131816009), ENO1 (131809486); enolase 4: ENO4 (131830649).
10. Phosphoenolpyruvate => Pyruvate. ATP + Pyruvate <=> ADP + Phosphoenolpyruvate (R00200, EC 2.7.1.40). Catalysed by pyruvate kinase: PKM (131835813); pyruvate kinase isozymes R/L: PKLR (131814944).

Gluconeogenesis, oxaloacetate => fructose-6P (module M00003, complete in this genome):
1. Oxaloacetate => Phosphoenolpyruvate. GTP + Oxaloacetate <=> GDP + Phosphoenolpyruvate + CO2 (R00431, EC 4.1.1.32). Catalysed by phosphoenolpyruvate carboxykinase (GTP): PCK2 (131836383), PCK1 (131807952). Alternatively: ITP + Oxaloacetate <=> IDP + Phosphoenolpyruvate + CO2 (R00726, EC 4.1.1.32). Catalysed by phosphoenolpyruvate carboxykinase (GTP): PCK2, PCK1.
2. Phosphoenolpyruvate <=> 2-Phospho-D-glycerate. Reaction R00658 (ENO2, ENO3, ENO1, ENO4), as in step 9 of module M00001.
3. 2-Phospho-D-glycerate <=> 3-Phospho-D-glycerate. Reaction R01518 (PGAM1, PGAM2, BPGM), as in step 8 of module M00001.
4. 3-Phospho-D-glycerate <=> 3-Phospho-D-glyceroyl phosphate. Reaction R01512 (PGK1, PGK2), as in step 7 of module M00001.
5. 3-Phospho-D-glyceroyl phosphate <=> D-Glyceraldehyde 3-phosphate. Reaction R01061 (GAPDH, 131835305, 131816022, 131833493, GAPDHS), as in step 6 of module M00001.
6. D-Glyceraldehyde 3-phosphate <=> Glycerone phosphate. Reaction R01015 (TPI1, 131809653), as in step 5 of module M00001.
7. Glycerone phosphate + D-Glyceraldehyde 3-phosphate <=> D-Fructose 1,6-bisphosphate. Reaction R01068 (ALDOA, ALDOB, ALDOC), as in step 4 of module M00001.
8. D-Fructose 1,6-bisphosphate => D-Fructose 6-phosphate. D-Fructose 1,6-bisphosphate + H2O <=> D-Fructose 6-phosphate + Orthophosphate (R00762, EC 3.1.3.11). Catalysed by fructose-1,6-bisphosphatase I: FBP1 (131812501), FBP2 (131812848).

Pyruvate oxidation, pyruvate => acetyl-CoA (module M00307, complete in this genome):
1. Pyruvate + Thiamin diphosphate => 2-(alpha-Hydroxyethyl)thiamine diphosphate. Pyruvate + Thiamin diphosphate <=> 2-(alpha-Hydroxyethyl)thiamine diphosphate + CO2 (R00014, EC 1.2.4.1). Catalysed by pyruvate dehydrogenase E1 component subunit alpha: PDHA2 (131819649), PDHA1 (131821262); pyruvate dehydrogenase E1 component subunit beta: PDHB (131824073).
2. 2-(alpha-Hydroxyethyl)thiamine diphosphate + Enzyme N6-(lipoyl)lysine <=> [Dihydrolipoyllysine-residue acetyltransferase] S-acetyldihydrolipoyllysine + Thiamin diphosphate (R03270, EC 1.2.4.1). Catalysed by pyruvate dehydrogenase E1 component subunit alpha: PDHA2, PDHA1; pyruvate dehydrogenase E1 component subunit beta: PDHB.
3. [Dihydrolipoyllysine-residue acetyltransferase] S-acetyldihydrolipoyllysine <=> Acetyl-CoA + Enzyme N6-(dihydrolipoyl)lysine. Acetyl-CoA + Enzyme N6-(dihydrolipoyl)lysine <=> CoA + [Dihydrolipoyllysine-residue acetyltransferase] S-acetyldihydrolipoyllysine (R02569, EC 2.3.1.12). Catalysed by pyruvate dehydrogenase E2 component (dihydrolipoyllysine-residue acetyltransferase): DLAT (131835801).
  Alternative to steps 1-3: Pyruvate => Acetyl-CoA. Pyruvate + CoA + NAD+ <=> Acetyl-CoA + CO2 + NADH + H+ (R00209, EC 1.2.1.104). Catalysed by pyruvate dehydrogenase E1 component subunit alpha: PDHA2, PDHA1; pyruvate dehydrogenase E1 component subunit beta: PDHB; dihydrolipoyl dehydrogenase: DLD (131829233); pyruvate dehydrogenase E2 component (dihydrolipoyllysine-residue acetyltransferase): DLAT.
4. Enzyme N6-(dihydrolipoyl)lysine <=> Enzyme N6-(lipoyl)lysine. Enzyme N6-(dihydrolipoyl)lysine + NAD+ <=> Enzyme N6-(lipoyl)lysine + NADH + H+ (R07618, EC 1.8.1.4). Catalysed by dihydrolipoyl dehydrogenase: DLD.

Further reactions:
  alpha-D-Glucose <=> beta-D-Glucose (R01602, EC 5.1.3.3). Catalysed by aldose 1-epimerase: GALM (131840506).
  beta-D-Glucose => beta-D-Glucose 6-phosphate. ATP + beta-D-Glucose <=> ADP + beta-D-Glucose 6-phosphate (R01600, EC 2.7.1.1). Catalysed by hexokinase: HK2, HK1, HKDC1, HK3.
  beta-D-Glucose <=> beta-D-Glucose 6-phosphate. beta-D-Glucose + ADP <=> beta-D-Glucose 6-phosphate + AMP (R09086, EC 2.7.1.147). Catalysed by ADP-dependent glucokinase: ADPGK.
  alpha-D-Glucose 6-phosphate => alpha-D-Glucose. alpha-D-Glucose 6-phosphate + H2O <=> alpha-D-Glucose + Orthophosphate (R01788, EC 3.1.3.9). Catalysed by glucose-6-phosphatase: G6PC2 (131828124), G6PC3 (131815697), G6PC1 (131816468).
  alpha-D-Glucose 6-phosphate <=> beta-D-Glucose 6-phosphate (R02739, EC 5.3.1.9). Catalysed by glucose-6-phosphate isomerase: 131813754, GPI.
  alpha-D-Glucose 6-phosphate <=> beta-D-Fructose 6-phosphate (R02740, EC 5.3.1.9). Catalysed by glucose-6-phosphate isomerase: 131813754, GPI.
  3-Phospho-D-glyceroyl phosphate <=> 2,3-Bisphospho-D-glycerate (R01662, EC 5.4.2.4). Catalysed by bisphosphoglycerate/phosphoglycerate mutase: BPGM.
  2,3-Bisphospho-D-glycerate <=> 3-Phospho-D-glycerate. 2,3-Bisphospho-D-glycerate + Protein histidine <=> 3-Phospho-D-glycerate + Protein N(tau)-phospho-L-histidine (R01516, EC 5.4.2.11). Catalysed by bisphosphoglycerate/phosphoglycerate mutase: BPGM.
  2,3-Bisphospho-D-glycerate => 2-Phospho-D-glycerate. 2,3-Bisphospho-D-glycerate + H2O <=> 2-Phospho-D-glycerate + Orthophosphate (R09532, EC 3.1.3.80). Catalysed by multiple inositol-polyphosphate phosphatase / 2,3-bisphosphoglycerate 3-phosphatase: MINPP1 (131828968).
  Acetate => Acetyl-CoA. ATP + Acetate + CoA <=> AMP + Diphosphate + Acetyl-CoA (R00235, EC 6.2.1.1). Catalysed by acetyl-CoA synthetase: ACSS2 (131807802), ACSS1 (131808251).
  Acetaldehyde <=> Acetate. Acetaldehyde + NAD+ + H2O <=> Acetate + NADH + H+ (R00710, EC 1.2.1.3). Catalysed by aldehyde dehydrogenase (NAD+): ALDH16A1 (131818934), ALDH2 (131811581), ALDH1B1 (131812893), ALDH3A2 (131815795); aldehyde dehydrogenase family 9 member A1: ALDH9A1 (131815098); aldehyde dehydrogenase family 7 member A1: ALDH7A1 (131832544).
  Acetaldehyde <=> Acetate. Acetaldehyde + NADP+ + H2O <=> Acetate + NADPH + H+ (R00711, EC 1.2.1.5). Catalysed by aldehyde dehydrogenase (NAD(P)+): 131834047, 131822737, ALDH3A1 (131816242), ALDH3B1 (131816659).
  (S)-Lactate <=> Pyruvate. (S)-Lactate + NAD+ <=> Pyruvate + NADH + H+ (R00703, EC 1.1.1.27). Catalysed by L-lactate dehydrogenase: LDHB (131838904), 131813936, 131821851, 131821952, 131809465, 131809874, 131810168, 131810180, 131833428.
  Ethanol <=> Acetaldehyde. Ethanol + NADP+ <=> Acetaldehyde + NADPH + H+ (R00746, EC 1.1.1.2). Catalysed by alcohol dehydrogenase (NADP+): AKR1A1 (131809713).
  Ethanol <=> Acetaldehyde. Ethanol + NAD+ <=> Acetaldehyde + NADH + H+ (R00754, EC 1.1.1.1). Catalysed by S-(hydroxymethyl)glutathione dehydrogenase / alcohol dehydrogenase: 131830078; alcohol dehydrogenase 1/7: 131830028; alcohol dehydrogenase 6: 131819641; alcohol dehydrogenase 4: 131830058.
  D-Glucose 1-phosphate <=> alpha-D-Glucose 6-phosphate (R00959, EC 5.4.2.2). Catalysed by phosphoglucomutase: PGM1 (131809072); phosphoglucomutase / phosphopentomutase: PGM2 (131824981).

Compounds on the reference map, across all species:
Pyruvate; Acetyl-CoA; D-Glucose; Acetate; Oxaloacetate; Thiamin diphosphate; Phosphoenolpyruvate; Acetaldehyde; D-Fructose 6-phosphate; D-Glucose 1-phosphate; Glycerone phosphate; D-Glyceraldehyde 3-phosphate; (S)-Lactate; 3-Phospho-D-glycerate; beta-D-Glucose; 3-Phospho-D-glyceroyl phosphate; alpha-D-Glucose; D-Fructose 1,6-bisphosphate; Ethanol; 2-Phospho-D-glycerate; alpha-D-Glucose 6-phosphate; 2,3-Bisphospho-D-glycerate; beta-D-Glucose 6-phosphate; Salicin; 2-(alpha-Hydroxyethyl)thiamine diphosphate; Arbutin; Arbutin 6-phosphate; Salicin 6-phosphate; Enzyme N6-(lipoyl)lysine; Enzyme N6-(dihydrolipoyl)lysine; [Dihydrolipoyllysine-residue acetyltransferase] S-acetyldihydrolipoyllysine

Modules complete in this genome:
  Glycolysis, core module involving three-carbon compounds (M00002)
  Gluconeogenesis, oxaloacetate => fructose-6P (M00003)
  Glycolysis (Embden-Meyerhof pathway), glucose => pyruvate (M00001)
  Pyruvate oxidation, pyruvate => acetyl-CoA (M00307)

Related pathways:
  Citrate cycle (TCA cycle); Pentose phosphate pathway; Starch and sucrose metabolism; Pyruvate metabolism; Propanoate metabolism
